Organism: Puniceibacterium antarcticum. Proteins placed by automatic annotation (unreviewed entries).

Member: magnesium chelatase (EC 6.6.1.1). Genes: P775_06230 (A0A2G8RI04), P775_06235 (A0A2G8RI26)
  protoporphyrin IX + Mg(2+) + ATP + H2O = Mg-protoporphyrin IX + ADP + phosphate + 3 H(+) [RHEA:13961]
Member: chlorophyllide a reductase (EC 1.3.7.15). Genes: P775_06165 (A0A2G8RHU8)
  3-deacetyl-3-vinylbacteriochlorophyllide a + 2 oxidized [2Fe-2S]-[ferredoxin] + ADP + phosphate = chlorophyllide a + 2 reduced [2Fe-2S]-[ferredoxin] + ATP + H2O + H(+) [RHEA:37051]
  3-deacetyl-3-(1-hydroxyethyl)bacteriochlorophyllide a + 2 oxidized [2Fe-2S]-[ferredoxin] + ADP + phosphate = 3-devinyl-3-(1-hydroxyethyl)chlorophyllide a + 2 reduced [2Fe-2S]-[ferredoxin] + ATP + H2O + H(+) [RHEA:48948]
  bacteriochlorophyllide a + 2 oxidized [2Fe-2S]-[ferredoxin] + ADP + phosphate = 3-acetyl-3-devinylchlorophyllide a + 2 reduced [2Fe-2S]-[ferredoxin] + ATP + H2O + H(+) [RHEA:48944]
Other members. Genes: P775_06170 (A0A2G8RHV9)

Pathway: bacteriochlorophyll biosynthesis (porphyrin-containing compound metabolism) in Puniceibacterium antarcticum.
